Organism: Malus domestica
Source: MapMan bin assignment (PLAZA 5.0)

Genes assigned to this bin (13):
MD14G1027500, MD08G1195300, MD03G1165400, MD11G1166500, MD01G1086700, MD07G1156800, MD12G1027300, MD03G1147700, MD11G1184700, MD11G1296900, MD03G1274700, MD15G1383100, MD03G1274900

MapMan bin: Multi-process regulation > Rop-GTPase regulatory system > ROP-activating protein (RopGAP)
Identifier: 27.4.2
Parent bin: Multi-process regulation > Rop-GTPase regulatory system
